CDP-diacylglycerol biosynthesis in Vibrio vulnificus CMCP6

Class: Phospholipid metabolism. Proteins placed by automatic annotation (unreviewed entries).

Sub-pathway: CDP-diacylglycerol from sn-glycerol 3-phosphate
Step 2 of 3: 1-acylglycerol-3-phosphate O-acyltransferase (EC 2.3.1.51). Genes: VV1_0678 (A0A3Q0L2D6), VV1_2699 (A0A3Q0L6F1)
  a 1-acyl-sn-glycero-3-phosphate + an acyl-CoA = a 1,2-diacyl-sn-glycero-3-phosphate + CoA [RHEA:19709]
Step 3 of 3: phosphatidate cytidylyltransferase (EC 2.7.7.41). Genes: VV1_1865 (A0A3Q0L4H6)
  a 1,2-diacyl-sn-glycero-3-phosphate + CTP + H(+) = a CDP-1,2-diacyl-sn-glycerol + diphosphate [RHEA:16229]
